L-lysine degradation via saccharopine pathway in Acetobacter orleanensis

Class: Amino-acid degradation. Proteins placed by automatic annotation (unreviewed entries).

Sub-pathway: glutaryl-CoA from L-lysine
Step 6 of 6: dihydrolipoyllysine-residue succinyltransferase (EC 2.3.1.61). Genes: sucB (AOR01nite_05120, A0A4Y3TMI1)
  N(6)-[(R)-dihydrolipoyl]-L-lysyl-[protein] + succinyl-CoA = N(6)-[(R)-S(8)-succinyldihydrolipoyl]-L-lysyl-[protein] + CoA [RHEA:15213]
